A KEGG organism pathway
Organism: Lytechinus pictus (painted urchin) (Eukaryotes > Animals > other Deuterostomes > Echinoderms)
Derived from the reference map by orthology, which does not show that the pathway is active here.

## Interactions and regulation (reference wiring, genes placed by orthology)
  129269165 [RAPTOR] binds 129276760 [MTOR].
  129276760 [MTOR] binds 129269465 [MLST8]/129270477 [MLST8].
  The complex of 129269165 [RAPTOR] + 129276760 [MTOR] + 129269465 [MLST8]/129270477 [MLST8] inhibits the complex of 129282878 [ULK2] + 129268560 [ATG13]/129268664 [ATG13] + 129262855 [ATG101]/129263702 [ATG101] by phosphorylation.
  The complex of 129269165 [RAPTOR] + 129276760 [MTOR] + 129269465 [MLST8]/129270477 [MLST8] activates 129257997 [IGBP1].
  129257997 [IGBP1] activates 129281950 [PPP2C]/129281972 [PPP2C].
  129281950 [PPP2C]/129281972 [PPP2C] inhibits the complex of 129282878 [ULK2] + 129268560 [ATG13]/129268664 [ATG13] + 129262855 [ATG101]/129263702 [ATG101] by dephosphorylation.
  129282878 [ULK2] activates 129268560 [ATG13]/129268664 [ATG13].
  129268560 [ATG13]/129268664 [ATG13] binds 129262855 [ATG101]/129263702 [ATG101].
  129262225 [PIK3C3] activates 1-Phosphatidyl-D-myo-inositol by phosphorylation.
  129258305 [ATG5] binds 129269363 [ATG12].
  129279378 [ATG16L1] binds the complex of 129269363 [ATG12] + 129258305 [ATG5].
  The complex of 129279378 [ATG16L1] + 129269363 [ATG12] + 129258305 [ATG5] indirectly activates 129254472 [GABARAP]/129254473 [GABARAP].
  The complex of 129279378 [ATG16L1] + 129269363 [ATG12] + 129258305 [ATG5] activates 129278808 [ATG3]/129278811 [ATG3].
  129278808 [ATG3]/129278811 [ATG3] activates 129254472 [GABARAP]/129254473 [GABARAP].
  129279327 [ATG4] activates 129254472 [GABARAP]/129254473 [GABARAP].
  129279327 [ATG4] inhibits the complex of 129254472 [GABARAP]/129254473 [GABARAP] + Phosphatidylethanolamine.
  129257253 [ATG7] activates 129269363 [ATG12] and 129254472 [GABARAP]/129254473 [GABARAP].

## Genes
  129269165: regulatory-associated protein of mTOR-like isoform X1 [K07204]
  129276760: serine/threonine-protein kinase mTOR-like [K07203; EC 2.7.11.1]
  129269465: LOW QUALITY PROTEIN: target of rapamycin complex subunit lst8-like [K08266]
  129270477: target of rapamycin complex subunit lst8-like [K08266]
  129282878: serine/threonine-protein kinase unc-51-like [K08269; EC 2.7.11.1]
  129268560: autophagy-related protein 13-like [K08331]
  129268664: autophagy-related protein 13-like [K08331]
  129262855: autophagy-related protein 101-like [K19730]
  129263702: autophagy-related protein 101-like [K19730]
  129257997: immunoglobulin-binding protein 1-like [K17606]
  129281950: serine/threonine-protein phosphatase 2A catalytic subunit beta isoform [K04382; EC 3.1.3.16]
  129281972: LOW QUALITY PROTEIN: serine/threonine-protein phosphatase 2A catalytic subunit beta isoform-like [K04382; EC 3.1.3.16]
  129275067: autophagy-related protein 9A-like [K17907]
  129265198: autophagy-related protein 2 homolog B-like [K17906]
  129268950: WD repeat domain phosphoinositide-interacting protein 2-like [K17908]
  129258606: LOW QUALITY PROTEIN: beclin-1-like [K08334]
  129262225: phosphatidylinositol 3-kinase catalytic subunit type 3-like [K00914; EC 2.7.1.137]
  129275748: phosphoinositide 3-kinase regulatory subunit 4-like [K08333; EC 2.7.11.1]
  129275750: phosphoinositide 3-kinase regulatory subunit 4-like [K08333; EC 2.7.11.1]
  129269363: autophagy protein 12-like [K08336]
  129258305: autophagy protein 5-like [K08339]
  129279378: autophagy-related protein 16-1-like isoform X1 [K17890]
  129257253: ubiquitin-like modifier-activating enzyme ATG7 [K08337]
  129278808: ubiquitin-like-conjugating enzyme ATG3 [K08343]
  129278811: ubiquitin-like-conjugating enzyme ATG3 [K08343]
  129254472: gamma-aminobutyric acid receptor-associated protein-like 2 [K08341]
  129254473: gamma-aminobutyric acid receptor-associated protein-like 2 [K08341]
  129279327: cysteine protease ATG4B-like isoform X1 [K08342; EC 3.4.22.-]

The pathway described above: Autophagy - other - Lytechinus pictus (painted urchin)
KEGG pathway lpic04136
Class: Cellular Processes > Transport and catabolism
